Cellular respiration > oxidative phosphorylation > cytochrome c > cytochrome c protein
Carica papaya, MapMan bin assignment (PLAZA 5.0)

Identifier: 2.4.4.1
Parent bin: Cellular respiration > oxidative phosphorylation > cytochrome c

Genes assigned to this bin (1):
- Cpa.g.sc113.15
